Organism: Rattus norvegicus (translated from human by orthology)

Regulation collected from pathway and interaction resources:
Binding partners, no direction known: A0A0G2K9L6 [HuRI, IntAct, SPIKE; PMID 19549727, 25416956, 32296183]; A6IUW5 [HINT, InnateDB; PMID 37553340, 16009940]; A6J6Z9 [DOMINO, HINT, HPRD, IntAct, Lit-BM-17, SPIKE; PMID 16427630, 19549727, 19690564]; A6K1N1 [HPRD, HuRI; PMID 15107846]; Arih2 [HINT, HuRI, IntAct, Lit-BM-17, SPIKE; PMID 33961781, 19549727, 25416956, 31515488, 32296183, 22037423]; Dtx3 [HuRI, IntAct, SPIKE; PMID 19549727, 32296183]; Lonrf1 [IntAct, SPIKE; PMID 19549727, 25416956, 32296183]; Mid1 [HuRI, SPIKE; PMID 19549727]; Prkn [BioGRID, HINT, HPRD, SPIKE; PMID 11078524, 21694720, 16189514]; Rnf125 [HINT, HuRI, InnateDB; PMID 17460044]; Rnf144a [BioGRID, HINT, Lit-BM-17; PMID 11722579, 19549727]; Rnf40 [HPRD, SPIKE; PMID 12121982, 16189514]; Siah2 [HPRD, SPIKE; PMID 11786535, 16713569]; Spen [HPRD, Lit-BM-17; PMID 16583136]; Trim25 [HPRD, SPIKE; PMID 12075357, 16189514]; Ubb [DIP, Wang; PMID 18264111]; Ubc [DIP, HINT; PMID 18264111, 19928833]

Target: Ube2l6
Identifier: Q4V8J2
Protein name: Ubiquitin/ISG15-conjugating enzyme E2 L6